KBase model GCF_000689415.1: Glycerolipid metabolism
Organism: Pseudomonas knackmussii B13
3 reactions and 23 genes.
The model file names no subsystems; reactions are grouped by the subsystem or pathway that their identifiers have in BiGG, VMH, KEGG or MetaCyc, so a group may be only a fragment of its pathway.

- ATP + Glycerol <=> ADP + H+ + Glycerol-3-phosphate in the cytosol. ATP:glycerol 3-phosphotransferase (EC 2.7.1.30), encoded by PKB_RS16980.
- NAD + Glycerol <=> NADH + H+ + D-Glyceraldehyde in the cytosol. Glycerol:NAD+ oxidoreductase (EC 1.1.1.-, 1.1.1.1, 1.1.1.21), encoded by PKB_RS16130 and PKB_RS25350 and PKB_RS04210 and PKB_RS13720 and PKB_RS16210 and PKB_RS01805 and PKB_RS17885 and PKB_RS28175.
- H2O + NAD + D-Glyceraldehyde => NADH + 2 H+ + Glycerate in the cytosol. D-Glyceraldehyde:NAD+ oxidoreductase (EC 1.2.1.3), encoded by PKB_RS01415 and PKB_RS23040 and PKB_RS01900 and PKB_RS27825 and PKB_RS16215 and PKB_RS24045 and PKB_RS21040 and PKB_RS11515 and PKB_RS04095 and PKB_RS00615 and PKB_RS24985 and PKB_RS10985 and PKB_RS00865 and PKB_RS14335.

Genes: PKB_RS16980, PKB_RS16130, PKB_RS25350, PKB_RS04210, PKB_RS13720, PKB_RS16210, PKB_RS01805, PKB_RS17885, PKB_RS28175, PKB_RS01415, PKB_RS23040, PKB_RS01900, PKB_RS27825, PKB_RS16215, PKB_RS24045, PKB_RS21040, PKB_RS11515, PKB_RS04095, PKB_RS00615, PKB_RS24985, PKB_RS10985, PKB_RS00865, PKB_RS14335